Pathway: Fructose and mannose metabolism - Bacteroides uniformis
KEGG pathway bun00051
Organism: Bacteroides uniformis (Prokaryotes > Bacteria > Bacteroidota > Bacteroides)
Genes are placed on KEGG's reference pathway by orthology. The organism may not use every step.
Class: Metabolism > Carbohydrate metabolism

GDP-Man biosynthesis, Fru-6P => GDP-Man (module M01000, complete in this genome)
1) D-Fructose 6-phosphate <=> D-Mannose 6-phosphate. D-Mannose 6-phosphate <=> D-Fructose 6-phosphate (R00772, EC 5.3.1.8). Catalysed by mannose-6-phosphate isomerase: Bun01g_21850.
2) D-Mannose 6-phosphate <=> D-Mannose 1-phosphate (R01818, EC 5.4.2.8). Catalysed by phosphomannomutase: Bun01g_00560.
3) D-Mannose 1-phosphate => GDP-mannose. GTP + D-Mannose 1-phosphate <=> Diphosphate + GDP-mannose (R00885, EC 2.7.7.13). Catalysed by mannose-1-phosphate guanylyltransferase: Bun01g_39480, Bun01g_10450.

GDP-L-Fuc biosynthesis, GDP-Man => GDP-L-Fuc (module M01016, complete in this genome)
1) GDP-mannose => GDP-4-dehydro-6-deoxy-D-mannose. GDP-mannose <=> GDP-4-dehydro-6-deoxy-D-mannose + H2O (R00888, EC 4.2.1.47). Catalysed by GDPmannose 4,6-dehydratase: gmd_1 (Bun01g_22920), gmd_2 (Bun01g_23370).
2) GDP-4-dehydro-6-deoxy-D-mannose => GDP-L-fucose. GDP-L-fucose + NADP+ <=> GDP-4-dehydro-6-deoxy-D-mannose + NADPH + H+ (R05692, EC 1.1.1.271). Catalysed by GDP-L-fucose synthase: fcl_1 (Bun01g_22940), fcl_2 (Bun01g_23360).

Further reactions
  D-Fructose => D-Fructose 6-phosphate. ATP + D-Fructose <=> ADP + D-Fructose 6-phosphate (R00760, EC 2.7.1.4). Catalysed by fructokinase: Bun01g_18200, Bun01g_09220.
  D-Fructose 6-phosphate => D-Fructose 1,6-bisphosphate. ATP + D-Fructose 6-phosphate <=> ADP + D-Fructose 1,6-bisphosphate (R00756, EC 2.7.1.11). Catalysed by 6-phosphofructokinase 1: pfkA1 (Bun01g_18480), pfkA2 (Bun01g_37660); ATP-dependent phosphofructokinase / diphosphate-dependent phosphofructokinase: pfkA3 (Bun01g_09680).
  D-Fructose 1,6-bisphosphate => D-Fructose 6-phosphate. D-Fructose 1,6-bisphosphate + H2O <=> D-Fructose 6-phosphate + Orthophosphate (R00762, EC 3.1.3.11). Catalysed by fructose-1,6-bisphosphatase III: fbp (Bun01g_23310).
  D-Fructose 6-phosphate <=> D-Fructose 1,6-bisphosphate. Diphosphate + D-Fructose 6-phosphate <=> Orthophosphate + D-Fructose 1,6-bisphosphate (R00764, EC 2.7.1.90). Catalysed by diphosphate-dependent phosphofructokinase: pfp (Bun01g_21510); ATP-dependent phosphofructokinase / diphosphate-dependent phosphofructokinase: pfkA3.
  D-Fructose 1,6-bisphosphate <=> D-Glyceraldehyde 3-phosphate. D-Fructose 1,6-bisphosphate <=> Glycerone phosphate + D-Glyceraldehyde 3-phosphate (R01068, EC 4.1.2.13). Catalysed by fructose-bisphosphate aldolase, class II: Bun01g_20850; fructose-bisphosphate aldolase, class I: Bun01g_18520.
  D-Glyceraldehyde 3-phosphate <=> Glycerone phosphate (R01015, EC 5.3.1.1). Catalysed by triosephosphate isomerase (TIM): tpiA (Bun01g_00890).
  D-Fructose 1-phosphate <=> Glycerone phosphate + D-Glyceraldehyde (R02568, EC 4.1.2.13). Catalysed by fructose-bisphosphate aldolase, class II: Bun01g_20850; fructose-bisphosphate aldolase, class I: Bun01g_18520.
  1,4-beta-D-Mannan => D-Mannose. 1,4-beta-D-Mannan + (n-1) H2O <=> n D-Mannose (R01332, EC 3.2.1.78). Catalysed by mannan endo-1,4-beta-mannosidase: Bun01g_02490, Bun01g_02620; mannan endo-1,4-beta-mannosidase: Bun01g_02680.
  Fructan => D-Fructose. Fructan(n+1) + H2O <=> D-Fructose + Fructan(n) (R00879, EC 3.2.1.80). Catalysed by fructan beta-fructosidase: Bun01g_18150, Bun01g_18170, Bun01g_18180.
  L-Rhamnose <=> L-Rhamnulose (R02437, EC 5.3.1.14). Catalysed by L-rhamnose isomerase: rhaA (Bun01g_02960).
  L-Rhamnulose => L-Rhamnulose 1-phosphate. ATP + L-Rhamnulose <=> ADP + L-Rhamnulose 1-phosphate (R03014, EC 2.7.1.5). Catalysed by rhamnulokinase: rhaB (Bun01g_02970).
  L-Rhamnulose 1-phosphate => (S)-Lactaldehyde + Glycerone phosphate. L-Rhamnulose 1-phosphate <=> Glycerone phosphate + (S)-Lactaldehyde (R02263, EC 4.1.2.19). Catalysed by rhamnulose-1-phosphate aldolase: rhaD (Bun01g_02940).
  alpha-D-Glucose <=> D-Fructose (R00878, EC 5.3.1.5). Catalysed by xylose isomerase: xylA (Bun01g_27390).
  L-Fucose <=> L-Fuculose (R03163, EC 5.3.1.25, 5.3.1.3). Catalysed by L-fucose/D-arabinose isomerase: fucI (Bun01g_08170).
  D-Allose 6-phosphate <=> D-Allulose 6-phosphate (R09030, EC 5.3.1.6). Catalysed by ribose 5-phosphate isomerase B: Bun01g_21730.

Modules complete in this genome
  GDP-L-Fuc biosynthesis, GDP-Man => GDP-L-Fuc (M01016)
  GDP-Man biosynthesis, Fru-6P => GDP-Man (M01000)
